MapMan bin: Photosynthesis > photophosphorylation > cytochrome b6/f complex > assembly > CCB cytochrome b6 maturation system (system IV) > assembly factor (CCB4)
Species: Quercus lobata
Database: MapMan bin assignment (PLAZA 5.0)
Identifier: 1.1.2.9.1.4
Parent bin: Photosynthesis > photophosphorylation > cytochrome b6/f complex > assembly > CCB cytochrome b6 maturation system (system IV)

Genes assigned to this bin (1):
- CCB4 (cofactor assembly of complex C)
